A KEGG organism pathway
Organism: Weissella tructae WS08 (Prokaryotes > Bacteria > Bacilli > Weissella)
Derived from the reference map by orthology, which does not show that the pathway is active here.
Only part of this genome's gene assignments is listed here.

Reaction sequence 1 (genes listed for only part of it)
1) CO2 + D-Ribulose 1,5-bisphosphate => 3-Phospho-D-glycerate. Reaction R00024.
2) 3-Phospho-D-glycerate => 3-Phospho-D-glyceroyl phosphate. ATP + 3-Phospho-D-glycerate <=> ADP + 3-Phospho-D-glyceroyl phosphate (R01512, EC 2.7.2.3). Catalysed by phosphoglycerate kinase: WS08_0875.
3) 3-Phospho-D-glyceroyl phosphate => D-Glyceraldehyde 3-phosphate. D-Glyceraldehyde 3-phosphate + Orthophosphate + NAD+ <=> 3-Phospho-D-glyceroyl phosphate + NADH + H+ (R01061, EC 1.2.1.12). Catalysed by glyceraldehyde 3-phosphate dehydrogenase (phosphorylating): WS08_0876.
4) D-Glyceraldehyde 3-phosphate <=> Glycerone phosphate (R01015, EC 5.3.1.1). Catalysed by triosephosphate isomerase (TIM): WS08_0196, WS08_0736.
5) D-Glyceraldehyde 3-phosphate + Glycerone phosphate => D-Fructose 1,6-bisphosphate. D-Fructose 1,6-bisphosphate <=> Glycerone phosphate + D-Glyceraldehyde 3-phosphate (R01068, EC 4.1.2.13). Catalysed by fructose-bisphosphate aldolase, class II: WS08_0378.
6) D-Fructose 1,6-bisphosphate => D-Fructose 6-phosphate. Reaction R00762.
7) D-Fructose 6-phosphate + D-Glyceraldehyde 3-phosphate => D-Erythrose 4-phosphate + D-Xylulose 5-phosphate. Reaction R01067.
8) D-Erythrose 4-phosphate + Glycerone phosphate => Sedoheptulose 1,7-bisphosphate. Sedoheptulose 1,7-bisphosphate <=> Glycerone phosphate + D-Erythrose 4-phosphate (R01829, EC 4.1.2.13). Catalysed by fructose-bisphosphate aldolase, class II: WS08_0378.
9) From the product of step 7: D-Erythrose 4-phosphate + D-Fructose 6-phosphate => Sedoheptulose 7-phosphate + D-Glyceraldehyde 3-phosphate. Reaction R08575.
10) From the product of step 8: Sedoheptulose 1,7-bisphosphate => Sedoheptulose 7-phosphate. Reaction R01845.
11) Sedoheptulose 7-phosphate + D-Glyceraldehyde 3-phosphate => D-Ribose 5-phosphate + D-Xylulose 5-phosphate. Reaction R01641.
12) D-Ribose 5-phosphate <=> D-Ribulose 5-phosphate (R01056, EC 5.3.1.6). Catalysed by ribose 5-phosphate isomerase A: WS08_1150.
13) From the product of step 11: D-Xylulose 5-phosphate => D-Ribulose 5-phosphate. D-Ribulose 5-phosphate <=> D-Xylulose 5-phosphate (R01529, EC 5.1.3.1). Catalysed by ribulose-phosphate 3-epimerase: WS08_0325.
14) D-Ribulose 5-phosphate => D-Ribulose 1,5-bisphosphate. Reaction R01523.

Name of this pathway: Carbon fixation in photosynthetic organisms - Weissella tructae WS08
KEGG pathway wce00710
Class: Metabolism > Energy metabolism
